Clusters of the STRING functional association network
Organism: Equus caballus

Mixed, incl. Vasohibin, and Raftlin: MARK4, NDNF, RFTN1, VASH2, ACOT6, SVBP, CDK5RAP2, VASH1
Mostly uncharacterized, incl. EIG121-like, and Peptidase M12B, ADAM-TS8: DYTN, SLC35D3, PCDH12, TMEM230, PNKD, ALLC, PLEKHJ1, ADAMTS15, GLG1, SHISAL2A, KIAA1324, ANGPTL6, ENSECAP00000023776, PCDH10, CCDC88A
Mixed, incl. EIG121-like, and Transmembrane protein 230/134: SLC35D3, TMEM230, PNKD, KIAA1324, PCDH10
Mixed, incl. Peptidase M12B, ADAM-TS8, and PH domain containing protein Boi1/Boi2-like: PCDH12, PLEKHJ1, ADAMTS15, SHISAL2A, ANGPTL6, ENSECAP00000023776
Mostly uncharacterized, incl. TMPIT-like protein, and CSC1/OSCA1-like, 7TM region: TMEM60, ZNF581, FAM102A, TMEM135, TMEM63C, ZNF10, TMEM87A, RNF150, PHACTR2, TMEM120B, GPRC5C, TMEM150C, MTFP1, SNX15, LOC100063634, TMEM120A, TMEM62, TMEM131L, TMEM63B, OTULINL, PXMP2, C12H11orf74, TMEM52
Mostly uncharacterized, incl. Peptidase family C101, and Transmembrane protein 131-like: ZNF581, TMEM135, TMEM63C, ZNF10, RNF150, MTFP1, SNX15, LOC100063634, TMEM62, TMEM131L, OTULINL, PXMP2
Mixed, incl. Peptidase family C101, and CSC1/OSCA1-like, 7TM region: TMEM63C, RNF150, SNX15, OTULINL, PXMP2
Mixed, incl. TMPIT-like protein, and EEIG1/2-like: TMEM60, FAM102A, TMEM87A, PHACTR2, TMEM120B, GPRC5C, TMEM150C, TMEM120A, TMEM63B, C12H11orf74, TMEM52
Mixed, incl. TMPIT-like protein, and Platelet alpha granule membrane: TMEM87A, PHACTR2, GPRC5C, TMEM150C, TMEM120A, TMEM63B
Mixed, incl. EEIG1/2-like, and TMPIT-like protein: TMEM60, FAM102A, TMEM120B, C12H11orf74, TMEM52
Mixed, incl. Myelination, and LysM and putative peptidoglycan-binding domain-containing protein 1-4: PLP2, LYSMD4, GPR17, KRT84, LINGO1, LY6D, MPZL1, CRISPLD1, PLPP7, MAG, CADM4, F7CYE1_HORSE, OMG, ERMN, GPR62, FA2H, MYRF, SOX10, LYSMD3, LYSMD1, PMP22, EFHD2, LOC106781721, MOBP, LOC100068447, LYSMD2, TRIM29, TNIP3, LOC102147820, FAM174B, OLIG1, ENSECAP00000038837, DRP2, LRG1, MPZ, PRX, SP2, TSPAN15, TMCC3, CADM3, ST8SIA2, LOC100066807, PLP1, LOC100629535, MBP, LOC100071539, MOG, NCMAP
Mixed, incl. Central nervous system myelination, and Myelin sheath: PLP2, GPR17, LINGO1, MPZL1, CRISPLD1, PLPP7, MAG, CADM4, OMG, ERMN, GPR62, FA2H, MYRF, SOX10, PMP22, MOBP, LOC100068447, OLIG1, ENSECAP00000038837, DRP2, MPZ, PRX, SP2, TSPAN15, TMCC3, CADM3, PLP1, MBP, MOG, NCMAP
Mixed, incl. Central nervous system myelination, and Internode region of axon: PLP2, GPR17, LINGO1, CRISPLD1, PLPP7, MAG, OMG, ERMN, GPR62, FA2H, MYRF, SOX10, PMP22, MOBP, LOC100068447, OLIG1, ENSECAP00000038837, SP2, TSPAN15, TMCC3, PLP1, MBP, MOG
Mixed, incl. Central nervous system myelination, and Axonal growth inhibition (RHOA activation): PLP2, GPR17, LINGO1, PLPP7, MAG, OMG, MYRF, SOX10, PMP22, MOBP, LOC100068447, OLIG1, ENSECAP00000038837, SP2, PLP1, MBP, MOG
Mixed, incl. Central nervous system myelination, and Axonal growth inhibition (RHOA activation): PLP2, GPR17, LINGO1, MAG, OMG, MYRF, SOX10, MOBP, OLIG1, PLP1, MBP, MOG
Mixed, incl. NDT80 DNA-binding domain, and Internode region of axon: MYRF, SOX10, MOBP, OLIG1, MBP, MOG
Mixed, incl. Growth arrest, and sphingosine-1-phosphate phosphatase activity: PLPP7, PMP22, LOC100068447, ENSECAP00000038837, SP2
Mixed, incl. Internode region of axon, and Sebaceous gland cell differentiation: CRISPLD1, ERMN, GPR62, FA2H, TSPAN15, TMCC3
Myelin P0 protein-related, and Peripheral nervous system myelin formation: MPZL1, DRP2, MPZ, PRX, NCMAP
Mixed, incl. LysM and putative peptidoglycan-binding domain-containing protein 1-4, and Myelin and lymphocyte (MAL) protein: LYSMD4, KRT84, LY6D, F7CYE1_HORSE, LYSMD3, LYSMD1, EFHD2, LOC106781721, LYSMD2, TRIM29, TNIP3, LOC102147820, FAM174B, LRG1, ST8SIA2, LOC100629535, LOC100071539
Mixed, incl. Myelin and lymphocyte (MAL) protein, and NF-kappa-B essential modulator NEMO, CC2-LZ domain: KRT84, F7CYE1_HORSE, LOC106781721, TRIM29, TNIP3, LRG1
LysM and putative peptidoglycan-binding domain-containing protein 1-4, and Protein of unknown function DUF1180: LYSMD4, LYSMD3, LYSMD2, FAM174B, ST8SIA2, LOC100629535
Mixed, incl. LGI-ADAM interactions, and Marvel domain: INSYN1, C18H2orf88, MYADML2, CNTNAP4, CMTM2, LGI2, CMTM3, SEZ6, ADAM19, CMTM4, ADAM23, CMTM5, LGI3, RNF186, LGI4, MOB3B, ADAM11, LGI1, CKLF, MPP7, ADGRG6, CMTM7, LOC111772773, ENSECAP00000032099, CMTM6, MOB3C, ADAM22, CMTM8, MOB3A, BEAN1, LRRC3B
LGI-ADAM interactions, and Marvel domain: MYADML2, CNTNAP4, CMTM2, LGI2, CMTM3, SEZ6, ADAM19, CMTM4, ADAM23, CMTM5, LGI3, RNF186, LGI4, ADAM11, LGI1, CKLF, ADGRG6, CMTM7, LOC111772773, CMTM6, MOB3C, ADAM22, CMTM8, BEAN1
LGI-ADAM interactions, and Metalloendopeptidase activity involved in amyloid precursor protein catabolic process: CNTNAP4, LGI2, SEZ6, ADAM19, ADAM23, LGI4, ADAM11, LGI1, ADGRG6, ADAM22
LGI-ADAM interactions: LGI2, ADAM23, ADAM11, LGI1, ADAM22
SWI/SNF complex, and DPF1-3, N-terminal domain: SS18L2, DPF2, SKIDA1, PBRM1, ACTRT1, SMARCB1, SMARCA4, DPF1, BCL7A, MLLT10, ACTL6A, ACTL6B, BCL7B, LENG9, ELOA, SS18L1, ARID1A, SMARCE1, DOT1L, BCL7C, SS18, BCL11A, BRD7, ARID1B, SMARCD2, BCL11B, ARID2, SMARCC2, BICRA, BRD9, DPF3, NHSL1, SMARCD1, PHF10, ENSECAP00000045998, SMARCD3, PRR13, CSPG5, ENSECAP00000054322, SMARCA2
Marvel domain: CMTM2, CMTM3, CMTM4, CMTM5, CKLF, CMTM7, LOC111772773, CMTM6, CMTM8, BEAN1
Marvel domain: CMTM5, CKLF, CMTM7, CMTM6, CMTM8
Mixed, incl. Mob1/phocein family, and Domain of unknown function (DUF4589): INSYN1, C18H2orf88, MOB3B, MPP7, ENSECAP00000032099, MOB3A, LRRC3B
SWI/SNF complex, and DPF1-3, N-terminal domain: DPF2, PBRM1, SMARCB1, SMARCA4, DPF1, BCL7A, ACTL6A, ACTL6B, BCL7B, LENG9, SS18L1, ARID1A, SMARCE1, BCL7C, SS18, BCL11A, BRD7, ARID1B, SMARCD2, BCL11B, ARID2, SMARCC2, BICRA, BRD9, DPF3, NHSL1, SMARCD1, PHF10, ENSECAP00000045998, SMARCD3, CSPG5, ENSECAP00000054322, SMARCA2
L-amino acid transport, and Glucose transmembrane transporter activity: SLC5A1, SLC5A11, TMPRSS15, SLC38A5, SLC7A5, SLC7A9, MSMP, SLC1A1, SLC38A3, SLC1A4, SLC1A5, STC1, SLC7A8, SLC38A2, SLC7A1, LOC100052724, SLCO4A1, SLC3A1, SLC5A5, SLC1A6, SLC1A3, SLC2A12, SLC2A4RG, SLC6A14, SLC1A7, SLC7A6, SERPINA14, SLC16A2, SLCO1C1, SLC3A2, ENSECAP00000031060, SLC2A3, SLC7A11, OSBPL10, SLC1A2, SLC6A19, SLC38A4, SLC43A2, CLTRN, SLC7A2, SLC43A1, SLC38A1, SLC7A7
L-amino acid transport, and Glucose transmembrane transporter activity: SLC5A1, SLC5A11, TMPRSS15, SLC38A5, SLC7A5, SLC7A9, MSMP, SLC1A1, SLC38A3, SLC1A4, SLC1A5, STC1, SLC7A8, SLC38A2, SLC7A1, LOC100052724, SLC3A1, SLC1A6, SLC1A3, SLC2A12, SLC6A14, SLC1A7, SLC7A6, SERPINA14, SLC3A2, ENSECAP00000031060, SLC2A3, SLC7A11, SLC1A2, SLC6A19, SLC38A4, SLC43A2, CLTRN, SLC7A2, SLC38A1, SLC7A7
L-amino acid transport: SLC38A5, SLC7A5, SLC7A9, SLC1A1, SLC38A3, SLC1A4, SLC1A5, SLC7A8, SLC38A2, SLC7A1, SLC3A1, SLC1A6, SLC1A3, SLC6A14, SLC1A7, SLC7A6, SLC3A2, ENSECAP00000031060, SLC2A3, SLC7A11, SLC1A2, SLC6A19, SLC38A4, SLC43A2, CLTRN, SLC7A2, SLC38A1, SLC7A7
Amino acid import across plasma membrane, and Amino acid transport across the plasma membrane: SLC7A5, SLC7A9, SLC1A1, SLC1A4, SLC1A5, SLC7A8, SLC38A2, SLC7A1, SLC3A1, SLC6A14, SLC1A7, SLC7A6, SLC3A2, ENSECAP00000031060, SLC7A11, SLC43A2, SLC7A2, SLC38A1, SLC7A7
Mixed, incl. Sodium:dicarboxylate symporter, and Tryptophan transport: SLC7A5, SLC1A1, SLC1A4, SLC1A5, SLC7A8, SLC38A2, SLC7A1, SLC6A14, SLC1A7, SLC7A6, SLC43A2, SLC7A2, SLC38A1
L-aspartate import across plasma membrane, and Tryptophan transport: SLC7A5, SLC1A1, SLC1A4, SLC1A5, SLC7A8, SLC7A1, SLC43A2, SLC7A2
Glutamine transport, and Glutamate:sodium symporter activity: SLC38A2, SLC6A14, SLC1A7, SLC7A6, SLC38A1
Glycosyl hydrolase, family 13, catalytic domain, and Regulation of glutamine family amino acid metabolic process: SLC7A9, SLC3A1, SLC3A2, ENSECAP00000031060, SLC7A11, SLC7A7
SWI/SNF complex, and DPF1-3, N-terminal domain: DPF2, PBRM1, SMARCB1, SMARCA4, DPF1, BCL7A, ACTL6A, ACTL6B, BCL7B, SS18L1, ARID1A, SMARCE1, BCL7C, SS18, BRD7, ARID1B, SMARCD2, ARID2, SMARCC2, BICRA, BRD9, DPF3, SMARCD1, PHF10, SMARCD3, CSPG5, SMARCA2
